Pathway: Oxidative phosphorylation - Seonamhaeicola sp. S2-3
KEGG pathway seon00190
Organism: Seonamhaeicola sp. S2-3 (Prokaryotes > Bacteria > Bacteroidota > Seonamhaeicola)
Genes are placed on KEGG's reference pathway by orthology. The organism may not use every step.
Class: Metabolism > Energy metabolism

## Reactions
Succinate + Quinone => Fumarate + Hydroquinone. Quinone + Succinate <=> Hydroquinone + Fumarate (R02164, EC 1.3.5.1). Catalysed by succinate dehydrogenase flavoprotein subunit: sdhA (BWZ22_05355); succinate dehydrogenase iron-sulfur subunit: BWZ22_05350; succinate dehydrogenase cytochrome b subunit: BWZ22_05360.

## Other genes on the map
BWZ22_12560: FAD-dependent oxidoreductase [K03885; EC 1.6.5.9]
BWZ22_08395: protoheme IX farnesyltransferase [K02257; EC 2.5.1.141]
BWZ22_08400: cytochrome oxidase subunit III [K02276; EC 7.1.1.9]
BWZ22_08405: cytochrome oxidase subunit III [K02276; EC 7.1.1.9]
BWZ22_08295: cytochrome c oxidase subunit I [K02274; EC 7.1.1.9]
BWZ22_08290: cytochrome C oxidase subunit II [K02275; EC 7.1.1.9]
BWZ22_12250: heme A synthase [K02259; EC 1.17.99.9]
BWZ22_10900: cytochrome C oxidase Cbb3 [K15862; EC 7.1.1.9]
BWZ22_10895: cytochrome C oxidase subunit IV [K00407]
BWZ22_10890: cytochrome C oxidase subunit III [K00406]
BWZ22_03025: cytochrome ubiquinol oxidase subunit I [K00425; EC 7.1.1.7]
BWZ22_03030: cytochrome d ubiquinol oxidase subunit II [K00426; EC 7.1.1.7]
BWZ22_07130: F0F1 ATP synthase subunit alpha [K02111; EC 7.1.2.2, 7.2.2.1]
BWZ22_07830: F0F1 ATP synthase subunit beta [K02112; EC 7.1.2.2, 7.2.2.1]
BWZ22_07135: ATP synthase F1 subunit gamma [K02115]
BWZ22_07125: ATP synthase F1 subunit delta [K02113]
BWZ22_07825: hypothetical protein [K02114]
BWZ22_07110: ATP synthase F0 subunit A [K02108]
BWZ22_07120: ATP synthase F0 subunit B [K02109]
BWZ22_07115: ATP synthase F0 subunit C [K02110]
BWZ22_08830: inorganic pyrophosphatase [K01507; EC 3.6.1.1]
BWZ22_14050: polyphosphate kinase 1 [K00937; EC 2.7.4.1]
BWZ22_09595: polyphosphate kinase 2 [K22468; EC 2.7.4.34]

## Modules complete in this genome
Cytochrome c oxidase, cbb3-type (M00156)
Cytochrome c oxidase, prokaryotes (M00155)
F-type ATPase, prokaryotes and chloroplasts (M00157)
